A KEGG organism pathway
Organism: Piscirickettsia salmonis (Prokaryotes > Bacteria > other Gammaproteobacteria > Piscirickettsia)
Projected from a reference pathway through KEGG orthologs, so not all of it need apply to this organism.

Reactions
* 7-Methyl-3-oxo-6-octenoyl-CoA => 5-Methylhex-4-enoyl-CoA. 7-Methyl-3-oxo-6-octenoyl-CoA + CoA <=> 5-Methylhex-4-enoyl-CoA + Acetyl-CoA (R08091, EC 2.3.1.16). Catalysed by acetyl-CoA acyltransferase: PSLF89_2456.
* 5-Methyl-3-oxo-4-hexenoyl-CoA => 3-Methylcrotonyl-CoA. 5-Methyl-3-oxo-4-hexenoyl-CoA + CoA <=> 3-Methylcrotonyl-CoA + Acetyl-CoA (R08095, EC 2.3.1.16). Catalysed by acetyl-CoA acyltransferase: PSLF89_2456.

The pathway described above: Pinene, camphor and geraniol degradation - Piscirickettsia salmonis
KEGG pathway psal00907
Class: Metabolism > Metabolism of terpenoids and polyketides
